A KEGG organism pathway
Organism: Gymnogyps californianus (California condor) (Eukaryotes > Animals > Birds > Accipitriformes)
The steps and any description are KEGG's general ones. This genome's genes are matched to them by orthology.

## Interactions and regulation (reference wiring, genes placed by orthology)
TRIM25 activates RIGI by ubiquitination.
RIGI activates MAVS.
MAVS indirectly activates CHUK/IKBKB.
MAVS activates TRAF3.
CHUK/IKBKB phosphorylates NFKBIB/NFKBIA.
NFKBIB/NFKBIA dissociates from NFKB1.
NFKB1 induces expression of 127025338 [IL1B], IL6, IL12A/IL12B, 127015802 [IL8] group (127015802 [IL8], 127015805 [IL8], 127016099 [IL8], 127016100 [IL8]), 127024317 [CCL5], 127027653 [IFNA] and 127027303 [IFNB] group (127027303 [IFNB], 127027304 [IFNB], 127027305 [IFNB], 127027306 [IFNB]).
TRAF3 activates the complex of TBK1 + IKBKE.
DNAJC3 inhibits EIF2AK2.
EIF2AK2 phosphorylates EIF2S1.
TLR4 activates TICAM1.
TICAM1 indirectly activates CHUK/IKBKB.
TLR7 activates MYD88.
MYD88 activates IRAK4.
IRAK4 activates CHUK/IKBKB and CHUK.
CHUK is linked to IRF7 (relation type not given).
IRF7 induces expression of 127027653 [IFNA] and 127027303 [IFNB] group.
TLR3 activates TICAM1.
IFIH1 activates MAVS.
CALCOCO2 inhibits TBK1.
127027653 [IFNA] activates IFNAR1/IFNAR2.
IFNAR1/IFNAR2 binds JAK1.
JAK1 activates STAT1 by phosphorylation.
127027303 [IFNB] group activates IFNAR1/IFNAR2.
IFNG activates IFNGR1/IFNGR2.
IFNGR1/IFNGR2 binds JAK1/JAK2.
JAK1/JAK2 activates STAT1 by phosphorylation.
TNFSF10 activates 127025248 [TNFRSF10A_B].
127025248 [TNFRSF10A_B] activates the complex of FADD + TRADD.
The complex of FADD + TRADD activates 127018346 [CASP8]/127018651 [CASP8].
127018346 [CASP8]/127018651 [CASP8] activates BID and CASP3.
BID activates BAK1.
BAK1 activates 127012820 [CYC]/127018462 [CYC].
127012820 [CYC]/127018462 [CYC] activates CASP9.
CASP9 activates CASP3.
127024575 [CASP1] indirectly activates 127025338 [IL1B] and IL18.
PIK3R3 group (PIK3R3, PIK3R2, PIK3R1, PIK3CA, PIK3CB, PIK3CD, 127027915 [PIK3R1_2_3]) activates Phosphatidylinositol-3,4,5-trisphosphate.
Phosphatidylinositol-3,4,5-trisphosphate activates AKT3/AKT1.
CIITA induces expression of 127027075 [MHC2].
FASLG activates FAS.
FAS activates the complex of FADD + TRADD.
RSAD2 inhibits FDPS.
APAF1 activates CASP9.
PRKCA indirectly activates RAF1.
RAF1 activates MAP2K1/MAP2K2 by phosphorylation.
MAP2K1/MAP2K2 activates MAPK1 by phosphorylation.

## Genes
127015317: plasminogen-like [K01315; EC 3.4.21.7]
127015318: plasminogen-like [K01315; EC 3.4.21.7]
127029746: trypsin I-P1-like [K01312; EC 3.4.21.4]
TMPRSS2 (127019564): transmembrane protease serine 2 [K09633; EC 3.4.21.122]
PRKCB (127022394): protein kinase C beta type isoform X1 [K19662; EC 2.7.11.13]
RNASEL (127019297): 2-5A-dependent ribonuclease [K01165]
DNAJC3 (127013332): dnaJ homolog subfamily C member 3 [K09523]
EIF2AK2 (127015326): interferon-induced, double-stranded RNA-activated protein kinase [K16195; EC 2.7.11.1]
EIF2S1 (127016983): eukaryotic translation initiation factor 2 subunit 1 [K03237]
TRIM25 (127023979): E3 ubiquitin/ISG15 ligase TRIM25 [K10652; EC 2.3.2.27]
RIGI (127027565): antiviral innate immune response receptor RIG-I [K12646; EC 5.6.2.6]
IFIH1 (127018359): interferon-induced helicase C domain-containing protein 1 isoform X1 [K12647; EC 5.6.2.6]
NLRX1 (127025809): NLR family member X1 [K12653]
MAVS (127015750): LOW QUALITY PROTEIN: mitochondrial antiviral-signaling protein [K12648]
CHUK (127017902): inhibitor of nuclear factor kappa-B kinase subunit alpha [K04467; EC 2.7.11.10]
IKBKB (127025388): inhibitor of nuclear factor kappa-B kinase subunit beta isoform X1 [K07209; EC 2.7.11.10]
NFKBIB (127028226): LOW QUALITY PROTEIN: NF-kappa-B inhibitor beta [K02581]
NFKBIA (127017313): NF-kappa-B inhibitor alpha [K04734]
NFKB1 (127015466): LOW QUALITY PROTEIN: nuclear factor NF-kappa-B p105 subunit [K02580]
CALCOCO2 (127026562): calcium-binding and coiled-coil domain-containing protein 2 [K21348]
TLR3 (127015541): toll-like receptor 3 [K05401]
TICAM1 (127025525): TIR domain-containing adapter molecule 1 [K05842]
TRAF3 (127016708): TNF receptor-associated factor 3 isoform X1 [K03174]
TBK1 (127025833): serine/threonine-protein kinase TBK1 [K05410; EC 2.7.11.10]
IKBKE (127026266): inhibitor of nuclear factor kappa-B kinase subunit epsilon [K07211; EC 2.7.11.10]
CREBBP (127022661): CREB-binding protein isoform X1 [K04498; EC 2.3.1.48]
EP300 (127029638): histone acetyltransferase p300 isoform X1 [K04498; EC 2.3.1.48]
TLR4 (127023661): toll-like receptor 4 [K10160]
TLR7 (127029928): toll-like receptor 7 [K05404]
MYD88 (127012707): myeloid differentiation primary response protein MyD88 [K04729]
IRAK4 (127020686): interleukin-1 receptor-associated kinase 4 [K04733; EC 2.7.11.1]
IRF7 (127017145): interferon regulatory factor 7 [K09447]
127025338: interleukin-1 beta-like [K04519]
IL6 (127013522): interleukin-6 [K05405]
IL12A (127020209): interleukin-12 subunit alpha [K05406]
IL12B (127022112): interleukin-12 subunit beta [K05425]
127015802: interleukin-8 [K10030]
127015805: interleukin-8-like [K10030]
127016099: interleukin-8-like [K10030]
127016100: interleukin-8-like [K10030]
127024317: C-C motif chemokine 5-like [K12499]
127027653: interferon epsilon-like [K05414]
127027303: interferon-like [K05415]
127027304: interferon-like [K05415]
127027305: interferon-like [K05415]
127027306: interferon-like [K05415]
IFNAR1 (127013549): interferon alpha/beta receptor 1 [K05130]
IFNAR2 (127019019): interferon alpha/beta receptor 2 [K05131]
JAK1 (127019362): LOW QUALITY PROTEIN: tyrosine-protein kinase JAK1 [K11217; EC 2.7.10.2]
STAT1 (127018115): signal transducer and activator of transcription 1-alpha/beta [K11220]
127029602: interferon-induced GTP-binding protein Mx-like [K14754]
ADAR (127026987): double-stranded RNA-specific adenosine deaminase [K12968; EC 3.5.4.37]
127020709: protein PML-like [K10054; EC 2.3.2.-]
PML (127020710): protein PML [K10054; EC 2.3.2.-]
IFNG (127025501): interferon gamma [K04687]
IFNGR1 (127014207): LOW QUALITY PROTEIN: interferon gamma receptor 1 [K05132]
IFNGR2 (127029452): interferon gamma receptor 2 isoform X1 [K05133]
JAK2 (127027486): tyrosine-protein kinase JAK2 isoform X1 [K04447; EC 2.7.10.2]
CIITA (127022499): MHC class II transactivator [K08060; EC 2.7.11.1]
127027075: LOW QUALITY PROTEIN: rano class II histocompatibility antigen, D-1 beta chain-like [K06752]
NLRP3 (127020699): NACHT, LRR and PYD domains-containing protein 3 [K12800]
127024575: caspase-1-like [K01370; EC 3.4.22.36]
IL18 (127025925): interleukin-18 [K05482]
PIK3R3 (127018859): phosphatidylinositol 3-kinase regulatory subunit gamma isoform X1 [K02649]
PIK3R2 (127025626): phosphatidylinositol 3-kinase regulatory subunit beta [K02649]
PIK3R1 (127027101): phosphatidylinositol 3-kinase regulatory subunit alpha isoform X1 [K02649]
127027915: phosphatidylinositol 3-kinase regulatory subunit alpha-like isoform X1 [K02649]
PIK3CA (127020225): phosphatidylinositol 4,5-bisphosphate 3-kinase catalytic subunit alpha isoform [K00922; EC 2.7.1.153]
PIK3CB (127020286): phosphatidylinositol 4,5-bisphosphate 3-kinase catalytic subunit beta isoform [K00922; EC 2.7.1.153]
PIK3CD (127024702): phosphatidylinositol 4,5-bisphosphate 3-kinase catalytic subunit delta isoform [K00922; EC 2.7.1.153]
AKT3 (127014696): RAC-gamma serine/threonine-protein kinase [K04456; EC 2.7.11.1]
AKT1 (127016681): RAC-alpha serine/threonine-protein kinase isoform X1 [K04456; EC 2.7.11.1]
CCND3 (127026163): G1/S-specific cyclin-D3 isoform X1 [K10152]
CDK6 (127013183): cyclin-dependent kinase 6 [K02091; EC 2.7.11.22]
TNFSF10 (127019986): tumor necrosis factor ligand superfamily member 10 isoform X1 [K04721]
127025248: tumor necrosis factor receptor superfamily member 10A-like [K04722]
FASLG (127019368): tumor necrosis factor ligand superfamily member 6 [K04389]
FAS (127017876): tumor necrosis factor receptor superfamily member 6 [K04390]
TNFRSF1A (127019183): tumor necrosis factor receptor superfamily member 1A isoform X1 [K03158]
TRADD (127021183): tumor necrosis factor receptor type 1-associated DEATH domain protein [K03171]
FADD (127017335): FAS-associated death domain protein [K02373]
127018346: caspase-8-like isoform X1 [K04398; EC 3.4.22.61]
127018651: caspase-8-like [K04398; EC 3.4.22.61]
BID (127017033): BH3-interacting domain death agonist isoform X1 [K04726]
BAK1 (127026190): bcl-2 homologous antagonist/killer [K14021]
VDAC1 (127021995): voltage-dependent anion-selective channel protein 1 [K05862]
SLC25A4 (127015525): ADP/ATP translocase 1 [K05863]
SLC25A6 (127015744): ADP/ATP translocase 3 [K05863]
SLC25A31 (127016088): LOW QUALITY PROTEIN: ADP/ATP translocase 4 [K05863]
SLC25A5 (127019558): ADP/ATP translocase 2 isoform X1 [K05863]
127012820: cytochrome c [K08738]
127018462: cytochrome c, somatic [K08738]
APAF1 (127015789): apoptotic protease-activating factor 1 [K02084]
CASP9 (127024766): caspase-9 [K04399; EC 3.4.22.62]
CASP3 (127015618): caspase-3 [K02187; EC 3.4.22.56]
CPSF4 (127022226): cleavage and polyadenylation specificity factor subunit 4 isoform X1 [K14404]
CPSF4L (127024177): putative cleavage and polyadenylation specificity factor subunit 4-like protein [K14404]
PABPN1L (127021318): embryonic polyadenylate-binding protein 2 [K14396]
NXT2 (127019667): NTF2-related export protein 2 isoform X1 [K14285]
RAE1 (127023393): mRNA export factor RAE1 isoform X1 [K14298]
NUP98 (127029699): nuclear pore complex protein Nup98-Nup96 isoform X1 [K14297]
RSAD2 (127015086): radical S-adenosyl methionine domain-containing protein 2 isoform X1 [K15045]
FDPS (127026968): farnesyl pyrophosphate synthase [K00787; EC 2.5.1.1, 2.5.1.10]
PRKCA (127024139): LOW QUALITY PROTEIN: protein kinase C alpha type [K02677; EC 2.7.11.13]
RAF1 (127021590): RAF proto-oncogene serine/threonine-protein kinase isoform X1 [K04366; EC 2.7.11.1]
MAP2K1 (127020580): dual specificity mitogen-activated protein kinase kinase 1 [K04368; EC 2.7.12.2]
MAP2K2 (127025478): dual specificity mitogen-activated protein kinase kinase 2 [K04369; EC 2.7.12.2]
MAPK1 (127022713): mitogen-activated protein kinase 1 [K04371; EC 2.7.11.24]
127020794: actin, cytoplasmic type 5 isoform X1 [K05692]
ACTB (127022299): actin, cytoplasmic 1 [K05692]
RAB11A (127020518): ras-related protein Rab-11A [K07904]
127026889: ras-related protein Rab-11A-like [K07904]
RAB11B (127025415): ras-related protein Rab-11B [K07905]
XPO1 (127014102): exportin-1 [K14290]
KPNA1 (127014619): importin subunit alpha-5 [K23940]
KPNA7 (127022276): importin subunit alpha-8 [K15043]
KPNA2 (127024140): importin subunit alpha-1 [K15043]
KPNA5 (127013982): importin subunit alpha-6 isoform X1 [K15042]
KPNA6 (127025011): importin subunit alpha-7 isoform X1 [K15042]

Name of this pathway: Influenza A - Gymnogyps californianus (California condor)
KEGG pathway gcl05164
Class: Human Diseases > Infectious disease: viral
